L-leucine degradation in Vigna unguiculata

Class: Amino-acid degradation. Proteins placed by automatic annotation (unreviewed entries).

Sub-pathway: (S)-3-hydroxy-3-methylglutaryl-CoA from 3-isovaleryl-CoA
Step 2 of 3: methylcrotonoyl-CoA carboxylase (EC 6.4.1.4). Genes: DEO72_LG2g3578 (A0A4D6L456)
  3-methylbut-2-enoyl-CoA + hydrogencarbonate + ATP = 3-methyl-(2E)-glutaconyl-CoA + ADP + phosphate + H(+) [RHEA:13589]
